L-methionine biosynthesis via salvage pathway in Fusarium napiforme

Class: Amino-acid biosynthesis. Proteins placed by automatic annotation (unreviewed entries).

Sub-pathway: S-methyl-5-thio-alpha-D-ribose 1-phosphate from S-methyl-5'-thioadenosine (phosphorylase route)
Step 1 of 1: S-methyl-5'-thioadenosine phosphorylase (EC 2.4.2.28). Genes: FNAPI_11461 (A0A8H5MQ31)
  S-methyl-5'-thioadenosine + phosphate = 5-(methylsulfanyl)-alpha-D-ribose 1-phosphate + adenine [RHEA:11852]

Sub-pathway: L-methionine from S-methyl-5-thio-alpha-D-ribose 1-phosphate
Step 1 of 6: S-methyl-5-thioribose-1-phosphate isomerase (EC 5.3.1.23). Genes: MRI1 (FNAPI_6004, A0A8H5JI34)
  5-(methylsulfanyl)-alpha-D-ribose 1-phosphate = 5-(methylsulfanyl)-D-ribulose 1-phosphate [RHEA:19989]
Step 2 of 6: methylthioribulose 1-phosphate dehydratase (EC 4.2.1.109). Genes: MDE1 (FNAPI_12186, A0A8H5MMX8)
  5-(methylsulfanyl)-D-ribulose 1-phosphate = 5-methylsulfanyl-2,3-dioxopentyl phosphate + H2O [RHEA:15549]
Step 5 of 6: acireductone dioxygenase (Fe(2+)-requiring) (EC 1.13.11.54); acireductone dioxygenase (Ni(2+)-requiring) (EC 1.13.11.53). Genes: ADI1 (FNAPI_7248, A0A8H5JBM5)
  1,2-dihydroxy-5-(methylsulfanyl)pent-1-en-3-one + O2 = 4-methylsulfanyl-2-oxobutanoate + formate + 2 H(+) [RHEA:24504]
  1,2-dihydroxy-5-(methylsulfanyl)pent-1-en-3-one + O2 = 3-(methylsulfanyl)propanoate + CO + formate + 2 H(+) [RHEA:14161]
